Arcobacter sp. AZ-2023 LEO 52
=============================

Carbohydrate-active enzymes of this genome, by CAZy family (locus or protein name [GenBank protein]).
Taxonomy ID: 3074453
Lineage: cellular organisms; Bacteria; Pseudomonadati; Campylobacterota; Epsilonproteobacteria; Campylobacterales; Arcobacteraceae; Arcobacter; unclassified Arcobacter
Glycoside Hydrolases (GH) in 7 proteins; GlycosylTransferases (GT) in 19 proteins; Polysaccharide Lyases (PL) in 1 proteins; Carbohydrate Esterases (CE) in 1 proteins; Carbohydrate-Binding Modules (CBM) in 1 proteins

GH3
  RMQ68_04930 [WNL30735.1]
GH17
  RMQ68_06435 [WNL29006.1]
GH17+GT2
  RMQ68_06085 [WNL28937.1]
GH23
  RMQ68_05180 [WNL30784.1]
GH23+CBM50
  RMQ68_04185 [WNL30594.1]
GH57
  RMQ68_10405 [WNL29760.1]
GH102
  RMQ68_10290 [WNL29737.1]
GT2
  RMQ68_08365 [WNL29377.1]
  RMQ68_08390 [WNL29382.1]
  RMQ68_04510 [WNL30656.1]
  RMQ68_04405 [WNL30637.1]
GT4
  RMQ68_08325 (fragment) [WNL29369.1]
  RMQ68_04575 [WNL30669.1]
  RMQ68_08385 [WNL29381.1]
GT9
  RMQ68_08350 [WNL29374.1]
  RMQ68_08440 (WaaC) [WNL30879.1]
  RMQ68_08360 [WNL29376.1]
  RMQ68_08380 [WNL29380.1]
GT19
  RMQ68_10600 (LpxB) [WNL29799.1]
GT28
  RMQ68_07745 [WNL29264.1]
GT30
  RMQ68_09420 (WaaA) [WNL29576.1]
GT51
  RMQ68_08845 [WNL29462.1]
GT119
  RMQ68_07185 [WNL29154.1]
  RMQ68_07740 [WNL29263.1]
GTnc
  RMQ68_10450 [WNL29769.1]
PL12
  RMQ68_04570 [WNL30668.1]
CE11
  RMQ68_10140 (LpxC) (fragment) [WNL29708.1]